A KEGG organism pathway
Organism: Hymenobacter jejuensis (Prokaryotes > Bacteria > Bacteroidota > Hymenobacter)
Genes are placed on KEGG's reference pathway by orthology. The organism may not use every step.

Genes
FHG12_18360: TolC family protein [K12340]
FHG12_03475: TolC family protein [K12340]
FHG12_06510: TolC family protein [K12340]
FHG12_06995: TolC family protein [K12340]
FHG12_12420: protein translocase subunit SecDF [K12257]
secE (FHG12_11650): preprotein translocase subunit SecE [K03073]
secG (FHG12_17825): preprotein translocase subunit SecG [K03075]
secY (FHG12_11825): preprotein translocase subunit SecY [K03076]
yajC (FHG12_07760): preprotein translocase subunit YajC [K03210]
yidC (FHG12_14145): membrane protein insertase YidC [K03217]
secA (FHG12_11950): preprotein translocase subunit SecA [K03070; EC 7.4.2.8]
ftsY (FHG12_09825): signal recognition particle-docking protein FtsY [K03110]
FHG12_00160: signal recognition particle protein [K03106; EC 3.6.5.4]
tatA (FHG12_14205): twin-arginine translocase TatA/TatE family subunit [K03116]
tatA (FHG12_11060): twin-arginine translocase TatA/TatE family subunit [K03116]
FHG12_11065: twin-arginine translocase TatA/TatE family subunit [K03116]
tatC (FHG12_08495): twin-arginine translocase subunit TatC [K03118]

This pathway is Bacterial secretion system - Hymenobacter jejuensis.
KEGG pathway hyj03070
Class: Environmental Information Processing > Membrane transport
